A KEGG organism pathway
Organism: Deferrivibrio metallireducens V6Fe1
The steps and any description are KEGG's general ones. This genome's genes are matched to them by orthology.
Only part of this genome's gene assignments is listed here.

Reactions
  Cobalt-sirohydrochlorin => Cobalt-factor III. Cobalt-sirohydrochlorin + S-Adenosyl-L-methionine <=> Cobalt-factor III + S-Adenosyl-L-homocysteine (R05808, EC 2.1.1.151). Catalysed by precorrin-2/cobalt-factor-2 C20-methyltransferase: cobI (DSN97_01025).
  Cobalt-precorrin 5B => Cobalt-precorrin 6. Cobalt-precorrin 5B + S-Adenosyl-L-methionine <=> Cobalt-precorrin 6 + S-Adenosyl-L-homocysteine (R07773, EC 2.1.1.195). Catalysed by cobalt-precorrin-5B (C1)-methyltransferase: cbiD (DSN97_00970).
  Precorrin 2 => Precorrin 3A. S-Adenosyl-L-methionine + Precorrin 2 <=> S-Adenosyl-L-homocysteine + Precorrin 3A + H+ (R03948, EC 2.1.1.130). Catalysed by precorrin-2/cobalt-factor-2 C20-methyltransferase: cobI.

Name of this pathway: Porphyrin metabolism - Deferrivibrio metallireducens V6Fe1
KEGG pathway dmf00860
Class: Metabolism > Metabolism of cofactors and vitamins
